Thymidylate biosynthesis in Salinicoccus halodurans H3B36

Genome GCF_001005905.1 (Bacilli); 2 of 7 orthologous groups present.

- ThyA, Thymidylate synthase (COG0207; EC 2.1.1.45): AAT16_RS07615 (WP_046790297.1, 317 aa)
  dUMP + (6R)-5,10-methylene-5,6,7,8-tetrahydrofolate = 7,8-dihydrofolate + dTMP
- Tmk, Thymidylate kinase (COG0125; EC 2.7.4.9): AAT16_RS13815 (WP_046791344.1, 210 aa)
  dTMP + ATP = dTDP + ADP
Not found in this genome: NrdD (COG1328), Dcd (COG0717), Dut (COG0756), Dut2 (COG4508), ThyX (COG1351)
